Organism: Glycine max
Source: MapMan bin assignment (PLAZA 5.0)

Genes assigned to this bin (1):
- LOC100306388 (uncharacterized LOC100306388)

MapMan bin: RNA processing > RNA 3'-end processing > mRNA polyadenylation > Cleavage and Polyadenylation Specificity Factor (CPSF) complex > phosphatase component Ssu72
Identifier: 16.3.1.2.10
Parent bin: RNA processing > RNA 3'-end processing > mRNA polyadenylation > Cleavage and Polyadenylation Specificity Factor (CPSF) complex
